Pathway: Pantothenate and CoA biosynthesis - Parabacteroides vesiculifaciens ASD2025
KEGG pathway pves00770
Organism: Parabacteroides vesiculifaciens ASD2025
The steps and any description are KEGG's general ones. This genome's genes are matched to them by orthology.
Only part of this genome's gene assignments is listed here.
Class: Metabolism > Metabolism of cofactors and vitamins

## Reactions
- Pantetheine 4'-phosphate <=> Dephospho-CoA. ATP + Pantetheine 4'-phosphate <=> Diphosphate + Dephospho-CoA (R03035, EC 2.7.7.3). Catalysed by pantetheine-phosphate adenylyltransferase: coaD (ACPYIV_14615).
- L-Aspartate => beta-Alanine. L-Aspartate <=> beta-Alanine + CO2 (R00489, EC 4.1.1.11). Catalysed by aspartate 1-decarboxylase: panD (ACPYIV_01380).
- (R)-Pantoate + beta-Alanine => Pantothenate. ATP + (R)-Pantoate + beta-Alanine <=> AMP + Diphosphate + Pantothenate (R02473, EC 6.3.2.1). Catalysed by pantoate--beta-alanine ligase: panC (ACPYIV_01375).
- Pyruvate => (S)-2-Acetolactate. (S)-2-Acetolactate + CO2 <=> 2 Pyruvate (R00226, EC 2.2.1.6). Catalysed by acetolactate synthase I/III small subunit: ilvN (ACPYIV_11390).
